Organism: Rattus norvegicus (translated from human by orthology)
Evidence: text mining, prediction, high-throughput screens or automatic expansion of pathway diagrams; not curated as such by hand

Text-mined or predicted regulation:
Transcription factors without a cited paper, each regulates transcription of [this gene product]: A0A8I5ZMQ8, Egr1 [PAZAR, DoRothEA confidence D]; Srebf2 [JASPAR, ReMap, DoRothEA confidence C]

Target: Lcn9
Identifier: A6JTB1